Coenzyme A biosynthesis in Acholeplasma hippikon

Class: Cofactor biosynthesis. Proteins placed by automatic annotation (unreviewed entries).

Sub-pathway: CoA from (R)-pantothenate
Step 1 of 5: pantothenate kinase (EC 2.7.1.33). Genes: coaX (NCTC10172_00555, A0A449BJ99)
  (R)-pantothenate + ATP = (R)-4'-phosphopantothenate + ADP + H(+) [RHEA:16373]
Step 4 of 5: pantetheine-phosphate adenylyltransferase (EC 2.7.7.3). Genes: coaD (NCTC10172_00697, A0A449BK27)
  (R)-4'-phosphopantetheine + ATP + H(+) = 3'-dephospho-CoA + diphosphate [RHEA:19801]
Step 5 of 5: dephospho-CoA kinase (EC 2.7.1.24). Genes: mutM (NCTC10172_00663, A0A449BJS7)
  3'-dephospho-CoA + ATP = ADP + CoA + H(+) [RHEA:18245]
